Organism: Chlamydomonas reinhardtii
Source: MapMan bin assignment (MapMan 3, JGI v5.5)

Genes assigned to this bin (4):
- CHLRE_01g052800v5 (uncharacterized protein)
- CHLRE_06g287400v5 (uncharacterized protein)
- CHLRE_06g287450v5 (uncharacterized protein)
- CHLRE_09g395695v5 (uncharacterized protein)

Further genes annotated to more specific terms (2):
CHLRE_17g709500v5, CHLRE_02g111500v5

MapMan bin: cell > cycle;cell > division;signalling > MAP kinases;minor CHO metabolism > callose;protein > postranslational modification
Parent bin: cell > cycle;cell > division;signalling > MAP kinases;minor CHO metabolism > callose;protein
Child terms with annotated genes: cell > cycle;cell > division;signalling > MAP kinases;minor CHO metabolism > callose;protein > postranslational modification > kinase;protein (2)
